Organism: Chenopodium quinoa
Source: MapMan bin assignment (MapMan store resource 546)

Genes assigned to this bin (3):
- aur62016084-ra
- aur62021293-ra
- aur62023670-ra

MapMan bin: Coenzyme metabolism > iron-sulfur cluster assembly machinery > plastidial SUF system > export machinery > transfer factor (NEET)
Identifier: 7.11.1.3.1
Parent bin: Coenzyme metabolism > iron-sulfur cluster assembly machinery > plastidial SUF system > export machinery
